Organism: Tripterygium wilfordii
Source: MapMan bin assignment (PLAZA 5.0)

Carotenes (14):
TWI53G1492, TWI53G0494, TWI63G1808, TWI09G1191, TWI32G1099, TWI38G1596, TWI74G1283, TWI56G0866, TWI53G0906, TWI74G0540, TWI34G1733, TWI59G0716, TWI31G0135, TWI79G0311

Xanthophylls (10):
TWI09G0920, TWI14G0998, TWI32G0878, TWI34G1215, TWI36G0175, TWI39G0086, TWI53G0853, TWI59G0800, TWI74G0518, TWI77G0167

Apocarotenoids (7):
TWI34G0034, TWI34G0984, TWI34G1265, TWI34G1621, TWI60G0305, TWI60G1136, TWI73G0222

MapMan bin: Secondary metabolism > terpenoids > carotenoid biosynthesis
Identifier: 9.1.6
Parent bin: Secondary metabolism > terpenoids
Child terms with annotated genes: Secondary metabolism > terpenoids > carotenoid biosynthesis > carotenes (14); Secondary metabolism > terpenoids > carotenoid biosynthesis > xanthophylls (10); Secondary metabolism > terpenoids > carotenoid biosynthesis > apocarotenoids (7)
